Organism: Hordeum vulgare
Source: MapMan bin assignment (PLAZA 5.0)

Genes assigned to this bin (4):
Horvu_MOREX_4H01G217000, Horvu_MOREX_5H01G632200, Horvu_MOREX_5H01G633100, Horvu_MOREX_7H01G619900

MapMan bin: Nutrient uptake > phosphorus assimilation > phosphate uptake > phosphate transporter trafficking factor (PHF1)
Identifier: 25.3.2.3
Parent bin: Nutrient uptake > phosphorus assimilation > phosphate uptake
